Bacteriochlorophyll biosynthesis in Salibaculum griseiflavum

Class: Porphyrin-containing compound metabolism. Proteins placed by automatic annotation (unreviewed entries).

Member: magnesium chelatase (EC 6.6.1.1). Genes: bchI (DFK10_14960, A0A2V1NZZ6)
  protoporphyrin IX + Mg(2+) + ATP + H2O = Mg-protoporphyrin IX + ADP + phosphate + 3 H(+) [RHEA:13961]
Other members. Genes: bchY (DFK10_14905, A0A2V1NZY4), bchZ (DFK10_14900, A0A2V1P247)
